Organism: Fusarium subglutinans. Proteins placed by automatic annotation (unreviewed entries).

Other members. Genes: FSUBG_13633 (A0A8H5KU54), FSUBG_12292 (A0A8H5L715), FSUBG_11114 (A0A8H5LD99), FSUBG_10815 (A0A8H5LFI0), FSUBG_11965 (A0A8H5P3P0), FSUBG_9368 (A0A8H5PE08), FSUBG_8727 (A0A8H5PHA7), FSUBG_7658 (A0A8H5PTA2), FSUBG_6596 (A0A8H5Q020), FSUBG_3234 (A0A8H5Q909), FSUBG_2778 (A0A8H5QA54), FSUBG_1252 (A0A8H5QCA8), FSUBG_9720 (A0A8H5UNF8), FSUBG_6735 (A0A8H5UZ33), FSUBG_3316 (A0A8H5V6C4), FSUBG_195 (A0A8H5V9Z4)

Pathway: protein ubiquitination (protein modification) in Fusarium subglutinans.
